Thiamine diphosphate biosynthesis in Microbacterium esteraromaticum

Class: Cofactor biosynthesis. Proteins placed by automatic annotation (unreviewed entries).

Sub-pathway: 4-methyl-5-(2-phosphoethyl)-thiazole from 5-(2-hydroxyethyl)-4-methylthiazole
Step 1 of 1: hydroxyethylthiazole kinase (EC 2.7.1.50). Genes: thiM (FM104_16210, A0A1R4KTN3)
  5-(2-hydroxyethyl)-4-methylthiazole + ATP = 4-methyl-5-(2-phosphooxyethyl)-thiazole + ADP + H(+) [RHEA:24212]

Sub-pathway: thiamine phosphate from 4-amino-2-methyl-5-diphosphomethylpyrimidine and 4-methyl-5-(2-phosphoethyl)-thiazole
Step 1 of 1: thiamine phosphate synthase (EC 2.5.1.3); hydroxymethylpyrimidine kinase (EC 2.7.1.49); phosphooxymethylpyrimidine kinase (EC 2.7.4.7). Genes: thiE (FM104_16215, A0A1R4KTB6)
  4-methyl-5-(2-phosphooxyethyl)-thiazole + 4-amino-2-methyl-5-(diphosphooxymethyl)pyrimidine + H(+) = thiamine phosphate + diphosphate [RHEA:22328]
  2-[(2R,5Z)-2-carboxy-4-methylthiazol-5(2H)-ylidene]ethyl phosphate + 4-amino-2-methyl-5-(diphosphooxymethyl)pyrimidine + 2 H(+) = thiamine phosphate + CO2 + diphosphate [RHEA:47844]
  2-(2-carboxy-4-methylthiazol-5-yl)ethyl phosphate + 4-amino-2-methyl-5-(diphosphooxymethyl)pyrimidine + 2 H(+) = thiamine phosphate + CO2 + diphosphate [RHEA:47848]
  4-amino-5-hydroxymethyl-2-methylpyrimidine + ATP = 4-amino-2-methyl-5-(phosphooxymethyl)pyrimidine + ADP + H(+) [RHEA:23096]
  4-amino-2-methyl-5-(phosphooxymethyl)pyrimidine + ATP = 4-amino-2-methyl-5-(diphosphooxymethyl)pyrimidine + ADP [RHEA:19893]

Sub-pathway: thiamine diphosphate from thiamine phosphate
Step 1 of 1: thiamine-phosphate kinase (EC 2.7.4.16). Genes: thiL (FM104_01760, A0A1R4IG72)
  thiamine phosphate + ATP = thiamine diphosphate + ADP [RHEA:15913]
